Pyridoxal 5'-phosphate salvage in Geodermatophilus tzadiensis

Class: Cofactor metabolism. Proteins placed by automatic annotation (unreviewed entries).

Sub-pathway: pyridoxal 5'-phosphate from pyridoxine 5'-phosphate
Step 1 of 1: pyridoxal 5'-phosphate synthase (EC 1.4.3.5). Genes: pdxH (LY71_10636, A0A2T0TU79)
  pyridoxine 5'-phosphate + O2 = pyridoxal 5'-phosphate + H2O2 [RHEA:15149]
  pyridoxamine 5'-phosphate + O2 + H2O = pyridoxal 5'-phosphate + H2O2 + NH4(+) [RHEA:15817]
